A KEGG organism pathway
Organism: Fructilactobacillus fructivorans (Prokaryotes > Bacteria > Bacilli > Fructilactobacillus)
Derived from the reference map by orthology, which does not show that the pathway is active here.

Genes:
rpsA (LF543_03485): 30S ribosomal protein S1 [K02945]
rpsB (LF543_03860): 30S ribosomal protein S2 [K02967]
rpsC (LF543_01925): 30S ribosomal protein S3 [K02982]
rpsD (LF543_04750): 30S ribosomal protein S4 [K02986]
rpsE (LF543_01980): 30S ribosomal protein S5 [K02988]
LF543_00040: 30S ribosomal protein S6 [K02990]
rpsG (LF543_01875): 30S ribosomal protein S7 [K02992]
rpsH (LF543_01965): 30S ribosomal protein S8 [K02994]
rpsI (LF543_02060): 30S ribosomal protein S9 [K02996]
rpsJ (LF543_01890): 30S ribosomal protein S10 [K02946]
rpsK (LF543_02020): 30S ribosomal protein S11 [K02948]
rpsL (LF543_01870): 30S ribosomal protein S12 [K02950]
rpsM (LF543_02015): 30S ribosomal protein S13 [K02952]
LF543_01960: type Z 30S ribosomal protein S14 [K02954]
rpsO (LF543_04050): 30S ribosomal protein S15 [K02956]
rpsP (LF543_03180): 30S ribosomal protein S16 [K02959]
rpsQ (LF543_01940): 30S ribosomal protein S17 [K02961]
rpsR (LF543_00050): 30S ribosomal protein S18 [K02963]
rpsS (LF543_01915): 30S ribosomal protein S19 [K02965]
LF543_04055: 30S ribosomal protein S20 [K02968]
LF543_03625: 30S ribosomal protein S21 [K02970]
rplA (LF543_05435): 50S ribosomal protein L1 [K02863]
rplB (LF543_01910): 50S ribosomal protein L2 [K02886]
rplC (LF543_01895): 50S ribosomal protein L3 [K02906]
rplD (LF543_01900): 50S ribosomal protein L4 [K02926]
rplE (LF543_01955): 50S ribosomal protein L5 [K02931]
rplF (LF543_01970): 50S ribosomal protein L6 [K02933]
rplL (LF543_05425): 50S ribosomal protein L7/L12 [K02935]
rplI (LF543_00060): 50S ribosomal protein L9 [K02939]
LF543_05430: 50S ribosomal protein L10 [K02864]
rplK (LF543_05440): 50S ribosomal protein L11 [K02867]
rplM (LF543_02055): 50S ribosomal protein L13 [K02871]
rplN (LF543_01945): 50S ribosomal protein L14 [K02874]
rplO (LF543_01990): 50S ribosomal protein L15 [K02876]
rplP (LF543_01930): 50S ribosomal protein L16 [K02878]
rplQ (LF543_02030): 50S ribosomal protein L17 [K02879]
rplR (LF543_01975): 50S ribosomal protein L18 [K02881]
rplS (LF543_03200): 50S ribosomal protein L19 [K02884]
rplT (LF543_02855): 50S ribosomal protein L20 [K02887]
rplU (LF543_03020): 50S ribosomal protein L21 [K02888]
rplV (LF543_01920): 50S ribosomal protein L22 [K02890]
rplW (LF543_01905): 50S ribosomal protein L23 [K02892]
rplX (LF543_01950): 50S ribosomal protein L24 [K02895]
rpmA (LF543_03030): 50S ribosomal protein L27 [K02899]
LF543_03125: 50S ribosomal protein L28 [K02902]
rpmC (LF543_01935): 50S ribosomal protein L29 [K02904]
rpmD (LF543_01985): 50S ribosomal protein L30 [K02907]
LF543_05735: type
rpmF (LF543_02905): 50S ribosomal protein L32 [K02911]
rpmG (LF543_02970): 50S ribosomal protein L33 [K02913]
rpmG (LF543_05455): 50S ribosomal protein L33 [K02913]
rpmH (LF543_06955): 50S ribosomal protein L34 [K02914]
rpmI (LF543_02850): 50S ribosomal protein L35 [K02916]
rpmJ (LF543_02010): 50S ribosomal protein L36 [K02919]
LF543_02270: 16S ribosomal RNA [K01977]
LF543_04470: 16S ribosomal RNA [K01977]
LF543_05620: 16S ribosomal RNA [K01977]
LF543_06515: 16S ribosomal RNA [K01977]
LF543_05605: 23S ribosomal RNA [K01980]
LF543_02285: 23S ribosomal RNA [K01980]
LF543_04465: 23S ribosomal RNA [K01980]
LF543_06510: 23S ribosomal RNA [K01980]
rrf (LF543_04460): 5S ribosomal RNA [K01985]
rrf (LF543_05600): 5S ribosomal RNA [K01985]
rrf (LF543_06505): 5S ribosomal RNA [K01985]
rrf (LF543_02290): 5S ribosomal RNA [K01985]

Name of this pathway: Ribosome - Fructilactobacillus fructivorans
KEGG pathway lfv03010
Class: Genetic Information Processing > Translation
